A KEGG organism pathway
Organism: Pseudomonas berkeleyensis MSPm1
Genes are placed on KEGG's reference pathway by orthology. The organism may not use every step.
Only part of this genome's gene assignments is listed here.

Reactions
* L-Glutamate => N-Acetyl-L-glutamate. Acetyl-CoA + L-Glutamate <=> CoA + N-Acetyl-L-glutamate (R00259, EC 2.3.1.1). Catalysed by amino-acid N-acetyltransferase: argA (HS968_02085).
* N-Acetyl-L-glutamate => N-Acetyl-L-glutamate 5-phosphate. ATP + N-Acetyl-L-glutamate <=> ADP + N-Acetyl-L-glutamate 5-phosphate (R02649, EC 2.7.2.8). Catalysed by acetylglutamate kinase: argB (HS968_24705).
* L-Citrulline + L-Aspartate => N-(L-Arginino)succinate. ATP + L-Citrulline + L-Aspartate <=> AMP + Diphosphate + N-(L-Arginino)succinate (R01954, EC 6.3.4.5). Catalysed by argininosuccinate synthase: HS968_18705.
* Urea => Ammonia + HCO3-. Urea + 2 H2O <=> HCO3- + 2 Ammonia (R13420, EC 3.5.1.5). Catalysed by urease subunit alpha: ureC (HS968_03870).

Name of this pathway: Arginine biosynthesis - Pseudomonas berkeleyensis MSPm1
KEGG pathway pber00220
Class: Metabolism > Amino acid metabolism
